Organism: Homo sapiens
Category: Metabolite Pathway / Disease

Description:
Increased lactic acid concentrations in urine or serum can be a result of many metabolic disorders but also of other origin (infections, etc.). Respiratory chain defects account for most of the metabolic causes of lactic acid accumulation. Often alanine is also high. A urine spectrum indicating an increased lactic acid and alanine concentration is shown.

Reactions among these elements:
1. Adenosine triphosphate + L-Alanine + tRNA(Ala) => Adenosine monophosphate + Pyrophosphate + L-Alanyl-tRNA(Ala); enzyme: Alanine--tRNA ligase, mitochondrial (AARS2), Alanine--tRNA ligase, cytoplasmic (AARS1)
2. L-Alanine + Glyoxylic acid <=> Glycine + Pyruvic acid; enzyme: Serine--pyruvate aminotransferase (AGXT)
3. Adenosine triphosphate + Pyruvic acid + Hydrogen carbonate => Adenosine diphosphate + Phosphate + Oxalacetic acid; enzyme: Pyruvate carboxylase, mitochondrial (PC)
4. Oxalacetic acid => Citric acid
5. L-Alanine + Oxoglutaric acid <=> L-Glutamic acid + Pyruvic acid; enzyme: Alanine aminotransferase 1 (GPT)

Proteins:
Mitochondrial pyruvate carrier 1 (MPC1, Q9Y5U8); Neutral amino acid transporter A (SLC1A4, P43007); Alanine--tRNA ligase, cytoplasmic (AARS1, P49588); Alanine aminotransferase 1 (GPT, P24298); Pyruvate carboxylase, mitochondrial (PC, P11498); Serine--pyruvate aminotransferase (AGXT, P21549); Alanine--tRNA ligase, mitochondrial (AARS2, Q5JTZ9)

Compounds and other labels in the diagram:
Adenosine diphosphate; Adenosine monophosphate; Adenosine triphosphate; Biotin; Citric acid; Glycine; Glyoxylic acid; Hydrogen carbonate; L-Alanine; L-Alanyl-tRNA(Ala); L-Glutamic acid; Manganese; Oxalacetic acid; Oxoglutaric acid; Phosphate; Pyridoxal 5'-phosphate; Pyrophosphate; Pyruvic acid; tRNA(Ala); Zinc (II) ion

References:
PMID 3139934, PMID 5110887, PMID 15138885, PMID 2737678, PMID 1301207, PMID 9686362, PMID 16854608, PMID 961915, PMID 888947, PMID 1249058, PMID 1249059, PMID 7654687, PMID 14702039

Pathway: Lactic Acidemia (SMP0125751)